EMBL GEMs Niabella aurantiaca DSM 17617: Histidine metabolism
Organism: Niabella aurantiaca DSM 17617
13 reactions and 12 genes.
The model file names no subsystems; reactions are grouped by the subsystem or pathway that their identifiers have in BiGG, VMH, KEGG or MetaCyc, so a group may be only a fragment of its pathway.

1. Phosphoribosylpyrophosphate synthetase (PRPPS), EC 2.7.6.1
   ATP + Alpha-D-Ribose 5-phosphate <=> AMP + H+ + 5-Phospho-alpha-D-ribose 1-diphosphate  (cytosol)
   Genes: WP_018626422.1

2. ATP phosphoribosyltransferase (ATPPRT), EC 2.4.2.17
   ATP + 5-Phospho-alpha-D-ribose 1-diphosphate => Diphosphate + 1-(5-Phosphoribosyl)-ATP  (cytosol)
   Genes: WP_018627399.1

3. Phosphoribosyl-ATP pyrophosphatase (PRATPP), EC 3.6.1.31
   H2O + 1-(5-Phosphoribosyl)-ATP => H+ + Diphosphate + 1-(5-Phosphoribosyl)-AMP  (cytosol)
   Genes: WP_018627391.1

4. Phosphoribosyl-AMP cyclohydrolase (PRAMPC), EC 3.5.4.19
   H2O + 1-(5-Phosphoribosyl)-AMP => 1-(5-Phosphoribosyl)-5-[(5-phosphoribosylamino)methylideneamino]imidazole-4-carboxamide  (cytosol)
   Genes: WP_018627391.1

5. 1-(5-phosphoribosyl)-5-[(5-phosphoribosylamino)methylideneamino)imidazole-4-carboxamide isomerase (PRMICI), EC 5.3.1.16
   1-(5-Phosphoribosyl)-5-[(5-phosphoribosylamino)methylideneamino]imidazole-4-carboxamide <=> 5-[(5-phospho-1-deoxyribulos-1-ylamino)methylideneamino]-1-(5-phosphoribosyl)imidazole-4-carboxamide  (cytosol)
   Genes: WP_018627393.1

6. Imidazole-glycerol-3-phosphate synthase (IG3PS), EC 4.1.3.-
   L-Glutamine + 5-[(5-phospho-1-deoxyribulos-1-ylamino)methylideneamino]-1-(5-phosphoribosyl)imidazole-4-carboxamide => 5-Amino-1-(5-Phospho-D-ribosyl)imidazole-4-carboxamide + D-erythro-1-(Imidazol-4-yl)glycerol 3-phosphate + L-Glutamate + H+  (cytosol)
   Genes: WP_018627392.1

7. Imidazoleglycerol-phosphate dehydratase (IGPDH), EC 4.2.1.19
   D-erythro-1-(Imidazol-4-yl)glycerol 3-phosphate => H2O + 3-(Imidazol-4-yl)-2-oxopropyl phosphate  (cytosol)
   Genes: WP_018627396.1

8. Histidinol-phosphate transaminase (HSTPT), EC 2.6.1.9
   L-Glutamate + 3-(Imidazol-4-yl)-2-oxopropyl phosphate => 2-Oxoglutarate + L-Histidinol phosphate  (cytosol)
   Genes: WP_018627397.1

9. Histidinol-phosphatase (HISTP), EC 3.1.3.15
   H2O + L-Histidinol phosphate => L-Histidinol + Phosphate  (cytosol)
   Genes: WP_018626798.1 or WP_018627396.1

10. Histidinol dehydrogenase (HISTD), EC 1.1.1.23
   H2O + L-Histidinol + 2 NAD+ => 3 H+ + L-Histidine + 2 NADH  (cytosol)
   Genes: WP_018627398.1 or WP_018628639.1

11. Histidase r (HISDr), EC 4.3.1.3
   L-Histidine => Ammonium + Urocanate  (cytosol)
   Genes: WP_018627296.1

12. Urocanase (URCN), EC 4.2.1.49
   H2O + Urocanate => 4-Imidazolone-5-propanoate  (cytosol)

13. Imidazolonepropionase (IZPN), EC 3.5.2.7
   H2O + 4-Imidazolone-5-propanoate => H+ + N-Formimidoyl-L-glutamate  (cytosol)
   Genes: WP_018630906.1